CMP-3-deoxy-D-manno-octulosonate biosynthesis in Thiogranum longum

Class: Nucleotide-sugar biosynthesis. Proteins placed by automatic annotation (unreviewed entries).

Sub-pathway: CMP-3-deoxy-D-manno-octulosonate from 3-deoxy-D-manno-octulosonate and CTP
Step 1 of 1: 3-deoxy-manno-octulosonate cytidylyltransferase (EC 2.7.7.38). Genes: kdsB (DFR30_1642, A0A4R1H932)
  3-deoxy-alpha-D-manno-oct-2-ulosonate + CTP = CMP-3-deoxy-beta-D-manno-octulosonate + diphosphate [RHEA:23448]
